Organism: Schrenkiella parvula
Source: MapMan bin assignment (PLAZA 5.0)

Classical (6):
Sp1g21120 Sp7g16780 SpUn2053_0010 Sp7g03410 SpUn0270_0010 SpUn0270_0020

LRR-domain (10):
Sp1g10710, Sp1g36330, Sp2g02160, Sp2g21990, Sp3g17120, Sp3g20500, Sp3g22250, Sp7g10890, Sp7g26340, Sp7g31700

Glycosylation (4):
Sp3g00330, Sp5g30240, Sp1g17270, Sp4g17820

MapMan bin: Cell wall organisation > cell wall proteins > hydroxyproline-rich glycoprotein activities > extensin activities
Identifier: 21.4.1.3
Parent bin: Cell wall organisation > cell wall proteins > hydroxyproline-rich glycoprotein activities
Child terms with annotated genes: Cell wall organisation > cell wall proteins > hydroxyproline-rich glycoprotein activities > extensin activities > classical extensin (6); Cell wall organisation > cell wall proteins > hydroxyproline-rich glycoprotein activities > extensin activities > LRR-domain extensin (10); Cell wall organisation > cell wall proteins > hydroxyproline-rich glycoprotein activities > extensin activities > extensin glycosylation (4)
